A KEGG organism pathway
Organism: Variovorax boronicumulans (Prokaryotes > Bacteria > Betaproteobacteria > Variovorax)
Projected from a reference pathway through KEGG orthologs, so not all of it need apply to this organism.

Reactions:
* L-Glutamate => L-Glutamyl 5-phosphate. ATP + L-Glutamate <=> ADP + L-Glutamyl 5-phosphate (R00239, EC 2.7.2.11). Catalysed by glutamate 5-kinase: CKY39_07010.
* L-Glutamyl 5-phosphate => L-Glutamate 5-semialdehyde. L-Glutamate 5-semialdehyde + Orthophosphate + NADP+ <=> L-Glutamyl 5-phosphate + NADPH + H+ (R03313, EC 1.2.1.41). Catalysed by glutamate-5-semialdehyde dehydrogenase: CKY39_02425.

This pathway is Carbapenem biosynthesis - Variovorax boronicumulans.
KEGG pathway vbo00332
Class: Metabolism > Biosynthesis of other secondary metabolites

Carbapenems are broad-spectrum beta-lactam antibiotics, which are often considered as the antibiotics of last resort. A naturally occurring carbapenem, thienamycin, was first discovered in Streptomyces cattleya. This diagram shows how a simple carbapenem, carbapenem-3-carboxylate, is synthesized from malonyl-CoA and pyrroline-5-carboxylate. For structurally complex carbapenems, such as thienamycin, olivanic acid, epi-thienamycin and carbapenems of the OA-6129 group, uncertainty remains about the mechanism and timing for the inversion of the C-5 carbapenam bridgehead, the desaturation of the C-2/C-3 bond and the attachment of the C-2 and C-6 side chains.
